Organism: Solanum tuberosum
Source: MapMan bin assignment (PLAZA 5.0)

Sugar efflux transporter (29):
LOC102603614 LOC102600613 PGSC0003DMG400024493 LOC107061243 PGSC0003DMG400004335 LOC102591902 LOC102599419 PGSC0003DMG400005845 PGSC0003DMG400013465 LOC102600477 PGSC0003DMG400031738 LOC102599149 PGSC0003DMG402000527 PGSC0003DMG400024818 LOC102584588 LOC102580097 LOC102598354 sweet5 PGSC0003DMG400045507 LOC102584909 PGSC0003DMG400042574 PGSC0003DMG400024762 PGSC0003DMG400013811 LOC102582684 PGSC0003DMG400012132
LOC102600803 PGSC0003DMG400007088 PGSC0003DMG401024817 LOC102600144

Protein (9):
- LOC102587334 (uncharacterized LOC102587334)
- LOC102587808 (uncharacterized LOC102587808)
- LOC102587876 (uncharacterized LOC102587876)
- LOC102590357 (uncharacterized LOC102590357)
- LOC102601548 (uncharacterized LOC102601548)
- LOC102602443 (uncharacterized LOC102602443)
- LOC102604949 (uncharacterized LOC102604949)
- PGSC0003DMG400005071
- PGSC0003DMG400007576

Protein (2):
LOC102600975, LOC102598080

MapMan bin: Solute transport > carrier-mediated transport > TOC superfamily
Identifier: 24.2.6
Parent bin: Solute transport > carrier-mediated transport
Child terms with annotated genes: Solute transport > carrier-mediated transport > TOC superfamily > sugar efflux transporter (SWEET) (29); Solute transport > carrier-mediated transport > TOC superfamily > transport protein (TSUP) (9); Solute transport > carrier-mediated transport > TOC superfamily > transport protein (NiCoT) (2)
